Cardiolipin biosynthesis

Organism: Oryza minuta
Source: Plant Reactome R-OMI-1119260; GO: cardiolipin biosynthetic process (GO:0032049)

Inferred computationally, by protein orthology, from the curated rice pathway; names of forms and residue numbers follow that pathway's proteins.

Parent pathway: Fatty acid and lipid metabolism

Steps (the source gives no order):

Step 1: CDP-DAG synthesis
Equation: CTP [cytosol] + PA [cytosol] → CDP-DAG [endoplasmic reticulum membrane] + PPi [cytosol]
Enzyme or catalyst: Homologues of phosphatidate cytidylyltransferase [endoplasmic reticulum membrane], phosphatidate cytidylyltransferase activity (EC 2.7.7.41)
Where:
  PA = phosphatidate(2-)
  CDP-DAG = CDP-diacylglycerol(2-)
  Homologues of phosphatidate cytidylyltransferase = any of MiLcomp135627_c0_seq1, MiLcomp114691_c0_seq1
Follows, from another pathway: Synthesis of phosphatidic acid (in Phospholipid biosynthesis I)
Leads on, in another pathway, to: Synthesis of phosphatidylserine (in Phospholipid biosynthesis I)

Step 2: phosphatidyl-glycerol+CDP-diacylglycerol-->Cardiolipin+CMP
Equation: L-1-phosphatidyl-glycerol [mitochondrial inner membrane] + CDP-DAG [mitochondrial inner membrane] → cardiolipin [mitochondrial inner membrane] + CMP [mitochondrial matrix]
Enzyme or catalyst: Homologues of cardiolipin synthase [mitochondrial inner membrane], cardiolipin synthase activity (EC 2.7.8)
Where:
  L-1-phosphatidyl-glycerol = an L-1-phosphatidyl-glycerol
  CMP = cytidine 5'-monophosphate(2-)
  Homologues of cardiolipin synthase = any of MiLcomp112467_c0_seq1, MiLcomp134025_c0_seq1

Members (4): MiLcomp112467_c0_seq1, MiLcomp114691_c0_seq1, MiLcomp134025_c0_seq1, MiLcomp135627_c0_seq1